Fatty acid elongation in Trichomonas vaginalis G3
Subsystem of Path2Models BMID000000141315, a genome-scale metabolic model of Trichomonas vaginalis G3. It holds 3 reactions and 11 genes.
The model assigns no subsystems; reactions are grouped by the KEGG pathway of their KEGG reaction, so a group may be only a fragment of its pathway. Arrows are two-way because the pipeline did not curate directions.

reaction | equation | compartment | EC | gene rule | PMID
MNXR343_i: butanoyl-CoA:acetyl-CoA C-butanoyltransferase | CoA + 3-oxohexanoyl-CoA <-> acetyl-CoA(4-) + butanoyl-CoA | intracellular | 2.3.1.155, 2.3.1.16, 2.3.1.9 | TVAG_258280 | -
MNXR1988_i: Palmitoyl-CoA hydrolase | H2O + palmitoyl-CoA <-> H(+) + palmitate + CoA | intracellular | 3.1.2.2, 3.1.2.22 | TVAG_069460 or TVAG_212820 or TVAG_230940 or TVAG_320050 or TVAG_337850 or TVAG_340550 or TVAG_405380 or TVAG_464410 or TVAG_481370 | -
MNXR47439_i: acyl-CoA:NADP+ 2-oxidoreductase | H(+) + trans-2,3-didehydroacyl-CoA + NADPH <-> acyl-CoA + NADP(+) | intracellular | 1.3.1.37, 1.3.1.38, 1.3.1.8, 1.3.1.93 | TVAG_231320 | -